Pathway: Galactose metabolism - Podospora pseudopauciseta
KEGG pathway ppsp00052
Organism: Podospora pseudopauciseta (Eukaryotes > Fungi > Ascomycetes > Sordariomycetes)
Genes are placed on KEGG's reference pathway by orthology. The organism may not use every step.
Only part of this genome's gene assignments is listed here.
Class: Metabolism > Carbohydrate metabolism

Galactose degradation, Leloir pathway, galactose => alpha-D-glucose-1P (module M00632, complete in this genome)
1) D-Galactose <=> alpha-D-Galactose (R10619, EC 5.1.3.3). Catalysed by aldose 1-epimerase: QC763_501790.
2) alpha-D-Galactose => alpha-D-Galactose 1-phosphate. ATP + alpha-D-Galactose <=> ADP + alpha-D-Galactose 1-phosphate (R01092, EC 2.7.1.6). Catalysed by galactokinase: GAL1 (QC763_303160).
3) alpha-D-Galactose 1-phosphate + UDP-glucose <=> UDP-alpha-D-galactose + D-Glucose 1-phosphate. UDP-glucose + alpha-D-Galactose 1-phosphate <=> D-Glucose 1-phosphate + UDP-alpha-D-galactose (R00955, EC 2.7.7.12). Catalysed by UDPglucose--hexose-1-phosphate uridylyltransferase: GAL7 (QC763_606560).
4) UDP-alpha-D-galactose <=> UDP-glucose. Reaction R00291.

Further reactions
* D-Tagatose 6-phosphate <=> D-Tagatose 1,6-bisphosphate. D-Tagatose 6-phosphate + ATP <=> D-Tagatose 1,6-bisphosphate + ADP (R03236, EC 2.7.1.11). Catalysed by 6-phosphofructokinase 1: PFK1 (QC763_114910).
* D-Tagatose 6-phosphate <=> D-Tagatose 1,6-bisphosphate. CTP + D-Tagatose 6-phosphate <=> CDP + D-Tagatose 1,6-bisphosphate (R03237, EC 2.7.1.11). Catalysed by 6-phosphofructokinase 1: PFK1.
* D-Tagatose 6-phosphate <=> D-Tagatose 1,6-bisphosphate. UTP + D-Tagatose 6-phosphate <=> UDP + D-Tagatose 1,6-bisphosphate (R03238, EC 2.7.1.11). Catalysed by 6-phosphofructokinase 1: PFK1.
* D-Tagatose 6-phosphate <=> D-Tagatose 1,6-bisphosphate. ITP + D-Tagatose 6-phosphate <=> IDP + D-Tagatose 1,6-bisphosphate (R03239, EC 2.7.1.11). Catalysed by 6-phosphofructokinase 1: PFK1.
* D-Galactose => D-Galactonate. D-Galactose + Oxygen + H2O <=> D-Galactonate + Hydrogen peroxide (R01098, EC 1.1.3.9). Catalysed by galactose oxidase: QC763_118310.
* Lactose => alpha-D-Glucose + D-Galactose. Lactose + H2O <=> alpha-D-Glucose + D-Galactose (R01678, EC 3.2.1.23). Catalysed by beta-galactosidase: QC763_407810.
* alpha-D-Glucose <=> alpha-D-Glucose 6-phosphate. ATP + alpha-D-Glucose <=> ADP + alpha-D-Glucose 6-phosphate (R01786, EC 2.7.1.1). Catalysed by hexokinase: hxk1 (QC763_106760), GLK1 (QC763_115110), NAG5 (QC763_408700).
* Galactan => D-Galactose. Galactan + H2O <=> D-Galactose + Galactan (R01105, EC 3.2.1.23). Catalysed by beta-galactosidase: QC763_407810.
* alpha-D-Galactosyl-(1->3)-1D-myo-inositol <=> D-Galactose + myo-Inositol. alpha-D-Galactosyl-(1->3)-1D-myo-inositol + H2O <=> myo-Inositol + D-Galactose (R01194, EC 3.2.1.22). Catalysed by alpha-galactosidase: QC763_607390.
* Raffinose => Sucrose. Raffinose + H2O <=> D-Galactose + Sucrose (R01103, EC 3.2.1.22). Catalysed by alpha-galactosidase: QC763_607390.
* Sucrose => D-Glucose + D-Fructose. Sucrose + H2O <=> D-Fructose + D-Glucose (R00801, EC 3.2.1.20). Catalysed by alpha-glucosidase: QC763_200060.
* Melibiose => D-Galactose + D-Glucose. Melibiose + H2O <=> D-Galactose + D-Glucose (R01101, EC 3.2.1.22). Catalysed by alpha-galactosidase: QC763_607390.
* Stachyose => D-Galactose + Raffinose. Stachyose + H2O <=> Raffinose + D-Galactose (R03634, EC 3.2.1.22). Catalysed by alpha-galactosidase: QC763_607390.
* D-Gal alpha 1->6D-Gal alpha 1->6D-Glucose => Melibiose + D-Galactose. D-Gal alpha 1->6D-Gal alpha 1->6D-Glucose + H2O <=> D-Galactose + Melibiose (R05549, EC 3.2.1.22). Catalysed by alpha-galactosidase: QC763_607390.
* D-Glucose 1-phosphate <=> alpha-D-Glucose 6-phosphate (R00959, EC 5.4.2.2). Catalysed by phosphoglucomutase: PGM2 (QC763_114250).
* 3-beta-D-Galactosyl-sn-glycerol <=> Glycerol + D-Galactose. 3-beta-D-Galactosyl-sn-glycerol + H2O <=> D-Galactose + Glycerol (R01104, EC 3.2.1.22). Catalysed by alpha-galactosidase: QC763_607390.
* Epimelibiose <=> D-Mannose + D-Galactose. Epimelibiose + H2O <=> D-Mannose + D-Galactose (R01329, EC 3.2.1.22). Catalysed by alpha-galactosidase: QC763_607390.
* Melibiitol <=> D-Sorbitol + D-Galactose. Melibiitol + H2O <=> D-Sorbitol + D-Galactose (R02926, EC 3.2.1.22). Catalysed by alpha-galactosidase: QC763_607390.

Modules complete in this genome
* Galactose degradation, Leloir pathway, galactose => alpha-D-glucose-1P (M00632)
* UDP-Gal biosynthesis, Gal => UDP-Gal (M00554)
